MapMan bin: RNA processing > pre-mRNA splicing > U2-type-intron-specific major spliceosome > U5 small nuclear ribonucleoprotein particle (snRNP) > protein factor (PRPF8/SUS2)
Species: Oryza brachyantha
Database: MapMan bin assignment (PLAZA 5.0)
Identifier: 16.2.1.4.4
Parent bin: RNA processing > pre-mRNA splicing > U2-type-intron-specific major spliceosome > U5 small nuclear ribonucleoprotein particle (snRNP)

Genes assigned to this bin (1):
- LOC102711162 (pre-mRNA-processing-splicing factor 8A)
